EMBL GEMs Mesorhizobium alhagi CCNWXJ12 2: Galactose metabolism
Organism: Mesorhizobium alhagi CCNWXJ12 2
3 reactions.
The model file names no subsystems; reactions are grouped by the subsystem or pathway that their identifiers have in BiGG, VMH, KEGG or MetaCyc, so a group may be only a fragment of its pathway.

reaction | equation | compartment | EC | gene rule | PMID
GALT: Galactose 1 phosphate uridylyltransferase | Alpha-D-Galactose 1-phosphate + H+ + UTP ⇌ Diphosphate + UDPgalactose | cytosol | 2.7.7.64 | - | -
GLCAASE3: Beta-glucuronidase (tryptophanyl) | H2O + Tryptophanyl-beta-D-glucuronide → D-Glucuronate + H+ + L-Tryptophan | cytosol | - | - | -
GLCURT: Glucuronosyltransferase (tryptophanyl) | L-Tryptophan + UDP-D-glucuronate ⇌ UDP + Tryptophanyl-beta-D-glucuronide | cytosol | - | - | -